Organism: Thermanaerosceptrum fracticalcis. Proteins placed by automatic annotation (unreviewed entries).

Member: tRNA-guanosine(34) preQ1 transglycosylase (EC 2.4.2.29). Genes: tgt (BR63_02560, A0A7G6DZN5)
  7-aminomethyl-7-carbaguanine + guanosine(34) in tRNA = 7-aminomethyl-7-carbaguanosine(34) in tRNA + guanine [RHEA:24104]
Member: S-adenosylmethionine:tRNA ribosyltransferase-isomerase (EC 2.4.99.17). Genes: queA (BR63_02555, A0A7G6E864)
  7-aminomethyl-7-carbaguanosine(34) in tRNA + S-adenosyl-L-methionine = epoxyqueuosine(34) in tRNA + adenine + L-methionine + 2 H(+) [RHEA:32155]
Member: epoxyqueuosine reductase (EC 1.17.99.6). Genes: queH (BR63_02530, A0A7G6DZN0)
  epoxyqueuosine(34) in tRNA + AH2 = queuosine(34) in tRNA + A + H2O [RHEA:32159]

Pathway: tRNA-queuosine biosynthesis (trna modification) in Thermanaerosceptrum fracticalcis.
